One subsystem of EMBL GEMs Halomonas utahensis P halo, a genome-scale metabolic model of Halomonas utahensis P halo: 15 reactions and 17 genes.
The model file names no subsystems; reactions are grouped by the subsystem or pathway that their identifiers have in BiGG, VMH, KEGG or MetaCyc, so a group may be only a fragment of its pathway.

reaction | equation | compartment | EC | gene rule | PMID
Alcohol dehydrogenase (ethanol, NADP) | Ethanol + NADP+ ⇌ Acetaldehyde + H+ + NADPH | cytosol | 1.1.1.1, 1.1.1.184, 1.1.1.2 | WP_077530694.1 | -
Enolase | D-Glycerate 2-phosphate ⇌ H2O + Phosphoenolpyruvate | cytosol | 4.2.1.11 | WP_077530767.1 | -
Pyruvate kinase | ADP + H+ + Phosphoenolpyruvate → ATP + Pyruvate | cytosol | 2.7.1.40 | WP_077529431.1 | -
L-lactate dehydrogenase | L-Lactate + NAD+ ⇌ H+ + NADH + Pyruvate | cytosol | 1.1.1.27 | WP_077531338.1 | -
Pyruvate dehydrogenase | CoA + NAD+ + Pyruvate → Acetyl-CoA + CO2 + NADH | cytosol | 2.3.1.12 | WP_077529432.1 and WP_077529433.1 and WP_077531212.1 | -
Pyruvate-ferredoxin oxidoreductase | CoA + Pyruvate + 2 Oxidized ferredoxin → Acetyl-CoA + CO2 + H+ + 2 Reduced ferredoxin | cytosol | 1.2.7.1, 1.2.7.11 | - | -
Phosphoenolpyruvate synthase | ATP + H2O + Pyruvate → AMP + 2 H+ + Phosphoenolpyruvate + Phosphate | cytosol | 2.7.9.2 | WP_077531546.1 | -
Hexokinase (D-glucose:ATP) | ATP + D-Glucose → ADP + D-Glucose 6-phosphate + H+ | cytosol | 2.7.1.2 | WP_077531122.1 | -
Glucose-6-phosphate isomerase | D-Glucose 6-phosphate ⇌ D-Fructose 6-phosphate | cytosol | 5.3.1.9 | WP_077529413.1 | -
Phosphofructokinase (ppi-dependent | D-Fructose 6-phosphate + Diphosphate → D-Fructose 1,6-bisphosphate + H+ + Phosphate | cytosol | 2.7.1.90 | - | -
Fructose-bisphosphate aldolase | D-Fructose 1,6-bisphosphate ⇌ Dihydroxyacetone phosphate + Glyceraldehyde 3-phosphate | cytosol | 4.1.2.13 | WP_077530480.1 | -
Triose-phosphate isomerase | Dihydroxyacetone phosphate ⇌ Glyceraldehyde 3-phosphate | cytosol | 5.3.1.1 | WP_077529451.1 | -
Glyceraldehyde-3-phosphate dehydrogenase | Glyceraldehyde 3-phosphate + NAD+ + Phosphate ⇌ 3-Phospho-D-glyceroyl phosphate + H+ + NADH | cytosol | 1.2.1.59 | WP_077531120.1 or WP_077531817.1 | -
Phosphoglycerate kinase | 3-Phospho-D-glycerate + ATP ⇌ 3-Phospho-D-glyceroyl phosphate + ADP | cytosol | 2.7.2.3 | WP_077530479.1 | -
Phosphoglycerate mutase | D-Glycerate 2-phosphate ⇌ 3-Phospho-D-glycerate | cytosol | 5.4.2.12 | WP_077529366.1 or WP_077531250.1 | -

Genes: WP_077530694.1, WP_077530767.1, WP_077530480.1, WP_077531120.1, WP_077531817.1, WP_077531122.1, WP_077531338.1, WP_077529432.1, WP_077529433.1, WP_077531212.1, WP_077529413.1, WP_077530479.1, WP_077529366.1, WP_077531250.1, WP_077531546.1, WP_077529431.1, WP_077529451.1

Subsystem: Glycolysis / Gluconeogenesis